MapMan bin: Protein modification > lipidation > glycophosphatidylinositol (GPI) anchor addition > GPI pre-assembly > GPI N-acetylglucosamine transferase complex > component PIG-H
Species: Musa acuminata
Database: MapMan bin assignment (PLAZA 5.0)
Identifier: 18.3.4.1.1.3
Parent bin: Protein modification > lipidation > glycophosphatidylinositol (GPI) anchor addition > GPI pre-assembly > GPI N-acetylglucosamine transferase complex

Genes assigned to this bin (2):
- Ma06_g34310
- Ma09_g04620
